Benzoate degradation in unclassified Lachnospiraceae (metagenomic species pangenome msp_0382)
Subsystem of Gut microbiome atlas model msp_0382, a genome-scale metabolic model of unclassified Lachnospiraceae (metagenomic species pangenome msp_0382). It holds 11 reactions.
The model file names no subsystems; reactions are grouped by the subsystem or pathway that their identifiers have in BiGG, VMH, KEGG or MetaCyc, so a group may be only a fragment of its pathway.

1. 4-hydroxybenzoate,NADH:oxygen oxidoreductase (3-hydroxylating) (rxn00962), EC 1.14.13.2, 1.14.13.33
   NADPH + O2 + H+ + 4-Hydroxybenzoate => H2O + NADP + Protocatechuate  (cytosol)

2. Protocatechuate:oxygen 3,4-oxidoreductase (decyclizing) (rxn01192), EC 1.13.11.3
   O2 + Protocatechuate => 2 H+ + 3-Carboxy-cis,cis-muconate  (cytosol)

3. 2-Carboxy-2,5-dihydro-5-oxofuran-2-acetate lyase (decyclizing) (rxn02369), EC 5.5.1.2
   4-Carboxymuconolactone <=> H+ + 3-Carboxy-cis,cis-muconate  (cytosol)

4. (S)-3-Hydroxybutanoyl-CoA:NADP+ oxidoreductase (rxn01452), EC 1.1.1.157
   NADPH + H+ + Acetoacetyl-CoA => NADP + (S)-3-Hydroxybutyryl-CoA  (cytosol)

5. 2-hydroxymuconic semi-aldehyde (rxn01896), EC 3.7.1.9
   H2O + 2-Hydroxymuconic semialdehyde => Formate + H+ + Oxopent-4-enoate  (cytosol)

6. Glutaconyl-1-CoA carboxy-lyase (rxn02169), EC 4.1.1.70
   H+ + Glutaconyl-1-CoA => CO2 + Crotonyl-CoA  (cytosol)

7. 4-Carboxymuconolactone carboxy-lyase (rxn02483), EC 4.1.1.44
   H+ + 4-Carboxymuconolactone <=> CO2 + 3-oxoadipate-enol-lactone  (cytosol)

8. 4-Carboxymethylbut-3-en-4-olide enol-lactonohydrolase (rxn02144), EC 3.1.1.24
   H2O + 3-oxoadipate-enol-lactone => H+ + 3-Oxoadipate  (cytosol)

9. Succinyl-CoA:3-oxoadipate CoA-transferase (rxn02143), EC 2.8.3.6
   Succinyl-CoA + 3-Oxoadipate <=> Succinate + 3-Oxoadipyl-CoA  (cytosol)

10. 2-Pyrone-4,6-dicarboxylate lactonohydrolase (rxn02980), EC 3.1.1.57
   H+ + 4-Carboxy-2-hydroxyhexa-2,4-dienedioate => H2O + 2-Pyrone-4,6-dicarboxylate  (cytosol)

11. 2-Hydroxy-4-oxobutane-1,2,4-tricarboxylate 2,3-hydro-lyase (rxn03089), EC 4.2.1.83
   4-Carboxy-4-hydroxy-2-oxoadipate <=> H2O + 4-Oxalomesaconate  (cytosol)